Organism: Turicimonas muris YL45, genome GCF_016696765.1 (Betaproteobacteria); 12 of 23 orthologous groups of one pathway present.

- AroG1, 3-deoxy-D-arabino-heptulosonate 7-phosphate (DAHP) synthase (COG0722; EC 2.5.1.54): I5Q81_RS04080 (WP_236578593.1, 339 aa), I5Q81_RS04280 (WP_066593975.1, 353 aa)
- AroB, 3-dehydroquinate synthetase (COG0337; EC 4.2.3.4): I5Q81_RS08945 (WP_066595417.1, 360 aa)
- AroQ, 3-dehydroquinate dehydratase (COG0757; EC 4.2.1.10): I5Q81_RS03750 (WP_066593785.1, 144 aa)
- AroE, Shikimate 5-dehydrogenase (COG0169; EC 1.1.1.25): I5Q81_RS03725 (WP_066593776.1, 273 aa)
- AroK, Shikimate kinase (COG0703; EC 2.7.1.71): I5Q81_RS08950 (WP_066595419.1, 178 aa)
- AroA, 5-enolpyruvylshikimate-3-phosphate synthase (COG0128; EC 2.5.1.19): I5Q81_RS10670 (WP_066591063.1, 429 aa)
- AroC, Chorismate synthase (COG0082; EC 4.2.3.5): I5Q81_RS01415 (WP_066592745.1, 356 aa)
- PheA, Chorismate mutase (COG1605; EC 5.4.99.5): I5Q81_RS10655 (WP_066591059.1, 378 aa)
- PheA2, Prephenate dehydratase (COG0077; EC 4.2.1.51): I5Q81_RS10655 (WP_066591059.1, 378 aa)
- TyrA, Prephenate dehydrogenase (COG0287; EC 1.3.1.12): I5Q81_RS10665 (WP_066591061.1, 301 aa)
- TrpA, Tryptophan synthase alpha chain (COG0159; EC 4.2.1.20): I5Q81_RS03340 (WP_066593587.1, 253 aa)
- TrpB, Tryptophan synthase beta chain (COG0133; EC 4.2.1.20): I5Q81_RS03345 (WP_066593588.1, 394 aa)
Not found in this genome: AroGA (COG2876), AroG2 (COG3200), AroD (COG0710), AroK2 (COG1685), AroH (COG4401), TrpE (COG0147), PabA (COG0512), TrpD (COG0547), TrpF (COG0135), TrpC (COG0134), TrpB2 (COG1350)

Pathway or system: Aromatic amino acid biosynthesis.
